Coenzyme metabolism > thiamine pyrophosphate biosynthesis > hydroxymethylpyrimidine diphosphate biosynthesis > thiamine monophosphate phosphatase (Th2)
Panicum hallii, MapMan bin assignment (PLAZA 5.0)

Identifier: 7.2.1.3
Parent bin: Coenzyme metabolism > thiamine pyrophosphate biosynthesis > hydroxymethylpyrimidine diphosphate biosynthesis

Genes assigned to this bin (1):
- Pahal.6G308600
